Galactose metabolism in Mycobacterium nebraskense

Class: Carbohydrate metabolism. Proteins placed by automatic annotation (unreviewed entries).

Member: UDP-glucose--hexose-1-phosphate uridylyltransferase (EC 2.7.7.12). Genes: AWC17_17715 (A0A0F5NDK7)
  alpha-D-galactose 1-phosphate + UDP-alpha-D-glucose = alpha-D-glucose 1-phosphate + UDP-alpha-D-galactose [RHEA:13989]
